A KEGG organism pathway
Organism: Nematostella vectensis (starlet sea anemone) (Eukaryotes > Animals > other Eumetazoa > Cnidarians)
Derived from the reference map by orthology, which does not show that the pathway is active here.

[Interactions and regulation (reference wiring, genes placed by orthology)]
  Key: -> activation, -| inhibition, => induced expression, =| repressed expression, --- binding, -+- dissociation, ..> indirect effect, -/- lost interaction, ... state change.
  the complex of 5509676 [ABI2] + 5517043 [NCKAP1] + 5513555 [CYFIP] -> 5516215 [ARPC5] group (5516215 [ARPC5], 5518086 [ARPC4], 5511060 [ARPC3], 5501805 [ARPC1A_B], 5513649 [ACTR3], 5511840 [ACTR2], 5515536 [ARPC2])
  5516215 [ARPC5] group -> 116619369 [ACTB_G1] group (116619369 [ACTB_G1], 5499712 [ACTB_G1], 5507558 [ACTB_G1], 5509543 [ACTB_G1], 5509562 [ACTB_G1], 5510121 [ACTB_G1], 5514531 [ACTB_G1], 5517034 [ACTB_G1])
  5512558 [WNT16] group (5512558 [WNT16], 5501843 [WNT4], 5509463 [WNT4], 5521717 [WNT1], 5513514 [WNT2], 5515782 [WNT3], 5510242 [WNT5], 5514494 [WNT5], 5496534 [WNT6], 5508902 [WNT6], 5509528 [WNT6], 5509554 [WNT6], 5509555 [WNT6], 5510245 [WNT7], 5517655 [WNT7], 116616363 [WNT8], 116616369 [WNT8], 5500036 [WNT8], 5500416 [WNT8], 5509527 [WNT8], 5509529 [WNT8], 5509552 [WNT8], 5509553 [WNT8], 5509556 [WNT8], 5517564 [WNT8], 5508894 [WNT10]) -> the complex of 5521526 [LRP5_6] + 5510155 [FZD9_10] group (5510155 [FZD9_10], 5514782 [FZD5_8], 5525248 [FZD1_7], 5501697 [FZD4])
  the complex of 5521526 [LRP5_6] + 5510155 [FZD9_10] group -> 5511278 [DVL]
  5511278 [DVL] -| the complex of 5507789 [GSK3B] + 5516880 [AXIN1] + 116609777 [APC]
  5501121 [CDH23] -+- 5511245 [CTNND2]; 5525231 [CTNNB1]
  5511245 [CTNND2] -> 5501013 [VAV]
  5511245 [CTNND2] -| 5510142 [RHOA]/5511120 [RHOA]
  5501013 [VAV] -> 5508990 [CDC42]; 5506388 [RAC1] group (5506388 [RAC1], 5507991 [RAC1], 5508645 [RAC1], 5510099 [RAC1])
  5510142 [RHOA]/5511120 [RHOA] -> 5503002 [ROCK2]
  5503002 [ROCK2] -> 116618481 [IKBKB] (indirect effect)
  116618481 [IKBKB] -> 116612001 [NFKBIA] (phosphorylation)
  5525231 [CTNNB1] -> 5525231 [CTNNB1] (indirect effect)
  5525231 [CTNNB1] -+- 5521052 [CTNNA]
  5525231 [CTNNB1] -> the complex of 5503766 [TCF7L2] + 5512485 [EP300]
  5521052 [CTNNA] -| 116618481 [IKBKB]
  5507789 [GSK3B] -| 5525231 [CTNNB1] (phosphorylation)
  5516880 [AXIN1] -> the complex of 5507789 [GSK3B] + 116609777 [APC] + 5518653 [CSNK1A]/5520992 [CSNK1A]
  5501121 [CDH23] --- 5525231 [CTNNB1]; 5511245 [CTNND2]
  5501121 [CDH23] -> 5509675 [FGFR1] group (5509675 [FGFR1], 5511426 [FGFR1], 5512388 [FGFR1], 5515109 [FGFR1], 5521177 [FGFR1], 5521369 [FGFR1]); 5519189 [KDR]/5519244 [KDR]; 5507990 [PDGFRA]
  5525231 [CTNNB1] --- 5521052 [CTNNA]
  5521052 [CTNNA] --- 116619369 [ACTB_G1] group; 5505884 [FMN1] group (5505884 [FMN1], 5503466 [AF6], 5513667 [TJP1], 5507162 [VCL], 5512993 [ACTN1_4])
  5521052 [CTNNA] -> the complex of 5508673 [WWC1] + 5516089 [NF2]
  5505884 [FMN1] group --- 116619369 [ACTB_G1] group
  5508673 [WWC1] -> the complex of 5507458 [LATS1_2] + 5509374 [MOB1]
  the complex of 5507458 [LATS1_2] + 5509374 [MOB1] -| the complex of 5508260 [TEAD]/5519498 [TEAD] + 5506788 [YAP1] (phosphorylation)
  5516089 [NF2] -> the complex of 5520711 [SAV1] + 5514708 [STK3]
  the complex of 5520711 [SAV1] + 5514708 [STK3] -> 5507458 [LATS1_2] (phosphorylation)
  5517613 [MAP2K1] -> 5508961 [ERK] (phosphorylation)
  the complex of 5509676 [ABI2] + 5517043 [NCKAP1] + 5513555 [CYFIP] -> 5516215 [ARPC5] group
  116619369 [ACTB_G1] group -> 5499570 [GABRR] group (5499570 [GABRR], 5510153 [GABRR], 5513310 [GABRR], 5517383 [GABRA], 5498050 [GABRB], 5503195 [GABRB], 5503197 [GABRB], 5506003 [GABRB], 5506063 [GABRB], 5507779 [GABRB], 5508437 [GABRB], 5509078 [GABRB], 5509788 [GABRB], 5510790 [GABRB], 5510796 [GABRB], 5512452 [GABRB], 5515006 [GABRB], 5515063 [GABRB], 5509794 [GABRG], 5500758 [GABRQ], 5508933 [GABRQ], 5521099 [GABRQ]) (indirect effect)
  5509046 [SHOC2] -> 5510786 [RRAS2] group (5510786 [RRAS2], 116604984 [KRAS], 5504064 [KRAS], 5513965 [KRAS], 5518427 [KRAS])
  5501121 [CDH23] --- 5519908 [USH1C]/5506908 [USH1G]
  5519908 [USH1C]/5506908 [USH1G] --- 116618652 [MYO1] group (116618652 [MYO1], 5496722 [MYO1], 5501785 [MYO1], 5506404 [MYO1], 5517912 [MYO1], 5521801 [MYO1], 5507094 [MYO7A])
  5512558 [WNT16] group -> the complex of 5521526 [LRP5_6] + 5510155 [FZD9_10] group
  the complex of 5521526 [LRP5_6] + 5510155 [FZD9_10] group -> 5525231 [CTNNB1] (indirect effect)
  5525231 [CTNNB1] -> the complex of 5503766 [TCF7L2] + 5512485 [EP300]
  5512184 [DCHS1_2] --- 116612238 [FAT4] group (116612238 [FAT4], 5506165 [FAT4], 5506831 [FAT4], 5511118 [FAT4], 5511600 [FAT4], 5512766 [FAT4], 5512789 [FAT4], 5518243 [FAT4])
  116612238 [FAT4] group --- the complex of 5504936 [MPDZ] + 5504795 [MPP5]; 5517053 [RERE]
  116615378 [CELSR2]/5520394 [CELSR1] --- the complex of 116615378 [CELSR2]/5520394 [CELSR1] + 5509946 [VANGL]
  5513582 [FAT1_3] --- 5517053 [RERE]; 5509676 [ABI2]/5517043 [NCKAP1]/5513555 [CYFIP]
  5509946 [VANGL] -> 5522094 [PRICKLE]/5522095 [PRICKLE]
  5510242 [WNT5]/5514494 [WNT5] -> the complex of 116615378 [CELSR2]/5520394 [CELSR1] + 5510155 [FZD9_10] group
  the complex of 116615378 [CELSR2]/5520394 [CELSR1] + 5510155 [FZD9_10] group -> 5511278 [DVL]
  5511278 [DVL] -> 5504042 [DAAM]
  5511278 [DVL] -> 5506388 [RAC1] group (indirect effect)
  5504042 [DAAM] -+- 5510142 [RHOA]/5511120 [RHOA]
  5510142 [RHOA]/5511120 [RHOA] -> 116604128 [JNK]/5505024 [JNK]/5517542 [JNK] (indirect effect)
  5506388 [RAC1] group -> 116604128 [JNK]/5505024 [JNK]/5517542 [JNK] (indirect effect)

[Genes]
  5501121: protocadherin Fat 4 [K06813]
  5511245: uncharacterized protein LOC5511245 isoform X1 [K23491]
  5501013: guanine nucleotide exchange factor VAV2 [K05730]
  5508990: cell division control protein 42 homolog [K04393]
  5506388: LOW QUALITY PROTEIN: ras-related protein ced-10 [K04392]
  5507991: rho-related protein racF1 [K04392]
  5508645: ras-related C3 botulinum toxin substrate 1 [K04392]
  5510099: ras-related C3 botulinum toxin substrate 1 [K04392]
  5510142: rho-related GTP-binding protein RhoA-A [K04513]
  5511120: ras-like GTP-binding protein RHO [K04513]
  5503002: rho-associated protein kinase 2 [K17388; EC 2.7.11.39]
  5525231: catenin beta [K02105]
  5513514: protein Wnt-2b-A [K00182]
  5515782: protein Wnt-3a [K00312]
  5501843: protein Wnt-4 [K00408]
  5509463: protein Wnt-4a [K00408]
  5510242: protein Wnt-5a isoform X2 [K00444]
  5514494: protein Wnt-5a [K00444]
  5496534: protein Wnt-6 [K00445]
  5508902: protein Wnt-6 [K00445]
  5509528: protein Wnt-8a [K00445]
  5509554: protein Wnt-8a [K00445]
  5509555: protein Wnt-8a [K00445]
  5510245: protein Wnt-7b isoform X5 [K00572]
  5517655: protein Wnt-1 [K00572]
  116616363: protein Wnt-8b-like isoform X1 [K00714]
  116616369: protein Wnt-7b-like [K00714]
  5500036: protein Wnt-8b [K00714]
  5500416: protein Wnt-8a [K00714]
  5509527: protein Wnt-8b [K00714]
  5509529: protein Wnt-8a isoform X2 [K00714]
  5509552: protein Wnt-8a isoform X1 [K00714]
  5509553: protein Wnt-8a [K00714]
  5509556: protein Wnt-8b [K00714]
  5517564: protein Wnt-8b [K00714]
  5508894: protein Wnt-10a [K01357]
  5512558: protein Wnt-16 [K01558]
  5521717: protein Wnt-1 [K03209]
  5501697: frizzled-4 [K02354]
  5514782: frizzled-5 [K02375]
  5525248: frizzled-1 [K02432]
  5510155: frizzled-9 [K02842]
  5521526: low-density lipoprotein receptor-related protein 6 isoform X1 [K03068]
  5511278: segment polarity protein dishevelled homolog DVL-3 isoform X1 [K02353]
  5507789: glycogen synthase kinase-3 beta [K03083; EC 2.7.11.26]
  5516880: axin-1 [K02157]
  116609777: adenomatous polyposis coli homolog isoform X1 [K02085]
  5503766: transcription factor 7-like 2 isoform X2 [K04491]
  5512485: histone acetyltransferase p300 isoform X1 [K04498; EC 2.3.1.48]
  5521052: catenin alpha-2 [K05691]
  116618481: inhibitor of nuclear factor kappa-B kinase subunit beta-like isoform X1 [K07209; EC 2.7.11.10]
  116612001: nuclear factor NF-kappa-B p105 subunit-like [K04734]
  5508673: protein KIBRA [K16685]
  5516089: merlin [K16684]
  5509374: MOB kinase activator 1B [K06685]
  5507458: serine/threonine-protein kinase LATS1 [K08791; EC 2.7.11.1]
  5514708: serine/threonine-protein kinase 3 [K04412]
  5520711: uncharacterized protein LOC5520711 isoform X1 [K16686]
  5506788: transcriptional coactivator YAP1 [K16687]
  5508260: transcriptional enhancer factor TEF-1 [K09448]
  5519498: transcriptional enhancer factor TEF-4 [K09448]
  116619369: actin, non-muscle 6.2-like [K05692]
  5499712: actin, cytoplasmic [K05692]
  5507558: actin-5 [K05692]
  5509543: actin, cytoplasmic 1 [K05692]
  5509562: actin, cytoplasmic 1 [K05692]
  5510121: actin-2 [K05692]
  5514531: actin, cytoplasmic 1 [K05692]
  5517034: actin, cytoplasmic 1 [K05692]
  5505884: formin [K10367]
  5503466: uncharacterized protein LOC5503466 isoform X1 [K05702]
  5513667: tight junction protein ZO-1 [K05701]
  5507162: vinculin [K05700]
  5512993: alpha-actinin-1 isoform X1 [K05699]
  5509675: fibroblast growth factor receptor 4 [K04362; EC 2.7.10.1]
  5511426: fibroblast growth factor receptor 3 [K04362; EC 2.7.10.1]
  5512388: fibroblast growth factor receptor 1-A [K04362; EC 2.7.10.1]
  5515109: fibroblast growth factor receptor 2 isoform X1 [K04362; EC 2.7.10.1]
  5521177: fibroblast growth factor receptor 4 isoform X1 [K04362; EC 2.7.10.1]
  5521369: fibroblast growth factor receptor 4 isoform X1 [K04362; EC 2.7.10.1]
  5519189: hemicentin-1 [K05098; EC 2.7.10.1]
  5519244: hemicentin-1 isoform X1 [K05098; EC 2.7.10.1]
  5507990: LOW QUALITY PROTEIN: uncharacterized protein LOC5507990 [K04363; EC 2.7.10.1]
  116604984: ras-related and estrogen-regulated growth inhibitor-like [K07827]
  5504064: GTPase HRas [K07827]
  5513965: ras-like protein 1 [K07827]
  5518427: ras-like protein 1 [K07827]
  5510786: ras-like protein RAS2 [K07830]
  5517613: dual specificity mitogen-activated protein kinase kinase 1 [K04368; EC 2.7.12.2]
  5508961: mitogen-activated protein kinase 1 [K04371; EC 2.7.11.24]
  5509046: leucine-rich repeat protein soc-2 homolog [K19613]
  5514720: 14-3-3 protein zeta isoform X1 [K16197]
  116619473: 14-3-3 protein epsilon-like [K06630]
  5513135: 14-3-3 protein epsilon [K06630]
  5514753: 14-3-3-like protein GF14 epsilon [K06630]
  5514040: 14-3-3 protein beta/alpha-B [K16198]
  5517043: nck-associated protein 1 homolog [K05750]
  5509676: abl interactor 1 [K05751]
  5513555: LOW QUALITY PROTEIN: cytoplasmic FMR1-interacting protein 2 [K05749]
  5511840: actin-related protein 2 [K17260]
  5513649: actin-related protein 3 [K18584]
  5501805: actin-related protein 2/3 complex subunit 1A-A [K05757]
  5515536: actin-related protein 2/3 complex subunit 2 [K05758]
  5511060: actin-related protein 2/3 complex subunit 3 [K05756]
  5518086: actin-related protein 2/3 complex subunit 4 [K05755]
  5516215: actin-related protein 2/3 complex subunit 5 [K05754]
  116603351: focal adhesion kinase 1-like isoform X1 [K05725; EC 2.7.10.2]
  5518653: casein kinase I [K08957; EC 2.7.11.1]
  5520992: casein kinase I isoform X2 [K08957; EC 2.7.11.1]
  5501630: disintegrin and metalloproteinase domain-containing protein 10 [K06704; EC 3.4.24.81]
  5513665: disintegrin and metalloproteinase domain-containing protein 10 [K06704; EC 3.4.24.81]
  5517822: disintegrin and metalloproteinase domain-containing protein 10 isoform X1 [K06704; EC 3.4.24.81]
  5504306: presenilin-1 [K04505; EC 3.4.23.-]
  5518187: gamma-secretase subunit PEN-2 [K06170]
  5509935: nicastrin [K06171]
  5511265: gamma-secretase subunit Aph-1 [K06172]
  116604035: serine/threonine-protein phosphatase PP1-beta catalytic subunit [K06269; EC 3.1.3.16]
  5511771: serine/threonine-protein phosphatase alpha-2 isoform [K06269; EC 3.1.3.16]
  5516597: serine/threonine-protein phosphatase alpha-2 isoform [K06269; EC 3.1.3.16]
  116613113: tyrosine-protein kinase RYK-like [K05128; EC 2.7.10.1]
  5519091: mitogen-activated protein kinase 14 [K04441; EC 2.7.11.24]
  5517383: LOW QUALITY PROTEIN: gamma-aminobutyric acid receptor subunit alpha-5 [K05175]
  5498050: gamma-aminobutyric acid receptor subunit beta-4 [K05181]
  5503195: gamma-aminobutyric acid receptor subunit beta-1 isoform X2 [K05181]
  5503197: gamma-aminobutyric acid receptor subunit beta-like isoform X8 [K05181]
  5506003: glycine receptor subunit alpha-4 isoform X1 [K05181]
  5506063: glycine receptor subunit alpha-4 [K05181]
  5507779: gamma-aminobutyric acid receptor subunit beta-2 isoform X1 [K05181]
  5508437: gamma-aminobutyric acid receptor subunit beta-1 [K05181]
  5509078: gamma-aminobutyric acid receptor subunit beta-2 [K05181]
  5509788: gamma-aminobutyric acid receptor subunit beta isoform X1 [K05181]
  5510790: gamma-aminobutyric acid receptor subunit beta-1 [K05181]
  5510796: gamma-aminobutyric acid receptor subunit beta-1 [K05181]
  5512452: gamma-aminobutyric acid receptor alpha-like [K05181]
  5515006: gamma-aminobutyric acid receptor subunit beta-2 [K05181]
  5515063: gamma-aminobutyric acid receptor subunit beta [K05181]
  5509794: gamma-aminobutyric acid receptor subunit gamma-2 [K05186]
  5500758: gamma-aminobutyric acid receptor subunit beta-4 [K05192]
  5508933: gamma-aminobutyric acid receptor subunit beta-4 [K05192]
  5521099: gamma-aminobutyric acid receptor subunit beta-4 [K05192]
  5499570: gamma-aminobutyric acid receptor subunit rho-1 [K05190]
  5510153: glycine receptor subunit alpha-2 [K05190]
  5513310: gamma-aminobutyric acid receptor subunit pi [K05190]
  5519908: LOW QUALITY PROTEIN: harmonin [K21877]
  5506908: Usher syndrome type-1G protein homolog [K21878]
  5507094: unconventional myosin-VIIa [K10359]
  116618652: LOW QUALITY PROTEIN: unconventional myosin-Ic-like [K10356]
  5496722: unconventional myosin-Id [K10356]
  5501785: LOW QUALITY PROTEIN: unconventional myosin-Ie [K10356]
  5506404: unconventional myosin-If isoform X1 [K10356]
  5517912: unconventional myosin-Id [K10356]
  5521801: unconventional myosin-Ia isoform X1 [K10356]
  5496761: LHFPL tetraspan subfamily member 2a protein [K23893]
  5504073: LHFPL tetraspan subfamily member 2a protein [K23893]
  5508669: LHFPL tetraspan subfamily member 3 protein [K23893]
  5517256: LHFPL tetraspan subfamily member 6 protein [K23893]
  116610350: transmembrane inner ear expressed protein-like [K23907]
  5501745: transmembrane channel-like protein 2-A [K21988]
  5503792: transmembrane channel-like protein 7 [K21988]
  5519578: transmembrane channel-like protein 7 isoform X1 [K21988]
  5520667: transmembrane channel-like protein 7 [K21988]
  5508186: calcium and integrin-binding family member 2 isoform X1 [K23837]
  5512184: protocadherin Fat 4 [K16507]
  116612238: LOW QUALITY PROTEIN: protocadherin Fat 4-like [K16669]
  5506165: LOW QUALITY PROTEIN: protocadherin Fat 4 [K16669]
  5506831: protocadherin Fat 4 [K16669]
  5511118: cadherin-23 [K16669]
  5511600: protocadherin Fat 4 [K16669]
  5512766: protocadherin Fat 4 [K16669]
  5512789: protocadherin Fat 4 [K16669]
  5518243: cadherin-23 isoform X1 [K16669]
  5504936: multiple PDZ domain protein [K06095]
  5504795: MAGUK p55 subfamily member 5 isoform X1 [K06091]
  5517053: arginine-glutamic acid dipeptide repeats protein [K05628]
  5513582: fat-like cadherin-related tumor suppressor homolog isoform X1 [K16506]
  5520394: cadherin EGF LAG seven-pass G-type receptor 2 isoform X1 [K04600]
  116615378: uncharacterized protein LOC116615378 [K04601]
  5509946: vang-like protein 2 [K04510]
  5522094: testin [K04511]
  5522095: uncharacterized protein LOC5522095 isoform X5 [K04511]
  5504042: disheveled-associated activator of morphogenesis 1-A [K04512]
  116604128: stress-activated protein kinase JNK-like [K04440; EC 2.7.11.24]
  5505024: mitogen-activated protein kinase 8 [K04440; EC 2.7.11.24]
  5517542: stress-activated protein kinase JNK isoform X1 [K04440; EC 2.7.11.24]

The pathway described above: Cadherin signaling - Nematostella vectensis (starlet sea anemone)
KEGG pathway nve04519
